Organism: Gossypium raimondii
Source: PlantGSEA

Genes (11):
- Gorai.006G220700
- Gorai.009G088400
- Gorai.010G010600
- Gorai.013G207200
- Gorai.004G242100
- Gorai.005G213600
- Gorai.006G172500
- Gorai.011G224000
- Gorai.012G136300
- Gorai.012G186200
- Gorai.002G151400

Gene list: MIRBASE_MIR8776
Predicted targets of miR8776
